Organism: Mycolicibacterium canariasense. Proteins placed by automatic annotation (unreviewed entries).

Sub-pathway: iminoaspartate from L-aspartate (dehydrogenase route)
Step 1 of 1: aspartate dehydrogenase (EC 1.4.1.21). Genes: nadX (RMCC_4904, A0A117IBG1)
  L-aspartate + NADP(+) + H2O = oxaloacetate + NH4(+) + NADPH + H(+) [RHEA:11784]
  L-aspartate + NAD(+) + H2O = oxaloacetate + NH4(+) + NADH + H(+) [RHEA:11788]

Sub-pathway: iminoaspartate from L-aspartate (oxidase route)
Step 1 of 1: L-aspartate oxidase (EC 1.4.3.16). Genes: RMCC_3100 (A0A100WCT4)
  L-aspartate + O2 = iminosuccinate + H2O2 [RHEA:25876]

Sub-pathway: nicotinate D-ribonucleotide from nicotinate
Step 1 of 1: nicotinate phosphoribosyltransferase (EC 6.3.4.21). Genes: RMCC_2581 (A0A124E243)
  5-phospho-alpha-D-ribose 1-diphosphate + nicotinate + ATP + H2O = nicotinate beta-D-ribonucleotide + ADP + phosphate + diphosphate [RHEA:36163]

Sub-pathway: quinolinate from iminoaspartate
Step 1 of 1: quinolinate synthase (EC 2.5.1.72). Genes: nadA (RMCC_3101, A0A117IAC2)
  iminosuccinate + dihydroxyacetone phosphate = quinolinate + phosphate + 2 H2O + H(+) [RHEA:25888]

Sub-pathway: nicotinate D-ribonucleotide from quinolinate
Step 1 of 1: nicotinate-nucleotide diphosphorylase (carboxylating) (EC 2.4.2.19). Genes: RMCC_3099 (A0A100WDP7)
  nicotinate beta-D-ribonucleotide + CO2 + diphosphate = quinolinate + 5-phospho-alpha-D-ribose 1-diphosphate + 2 H(+) [RHEA:12733]

Sub-pathway: deamido-NAD(+) from nicotinate D-ribonucleotide
Step 1 of 1: nicotinate-nucleotide adenylyltransferase (EC 2.7.7.18). Genes: nadD (RMCC_3380, A0A100WED3)
  nicotinate beta-D-ribonucleotide + ATP + H(+) = deamido-NAD(+) + diphosphate [RHEA:22860]

Sub-pathway: NAD(+) from deamido-NAD(+) (L-Gln route)
Step 1 of 1: NAD(+) synthase (glutamine-hydrolyzing) (EC 6.3.5.1). Genes: nadE (RMCC_3386, A0A117IAI5)
  deamido-NAD(+) + L-glutamine + ATP + H2O = L-glutamate + AMP + diphosphate + NAD(+) + H(+) [RHEA:24384]

Pathway: NAD(+) biosynthesis (cofactor biosynthesis) in Mycolicibacterium canariasense.
